Acetyl-CoA biosynthesis in Herbaspirillum aquaticum

Class: Metabolic intermediate biosynthesis. Proteins placed by automatic annotation (unreviewed entries).

Sub-pathway: acetyl-CoA from acetate
Step 1 of 2: acetate kinase (EC 2.7.2.1). Genes: ackA (CEJ45_14520, A0A225SRY6)
  acetate + ATP = acetyl phosphate + ADP [RHEA:11352]
